FAD biosynthesis in Streptomyces paludis

Class: Cofactor biosynthesis. Proteins placed by automatic annotation (unreviewed entries).

Sub-pathway: FAD from FMN
Step 1 of 1: FAD synthase (EC 2.7.7.2); riboflavin kinase (EC 2.7.1.26). Genes: DVK44_26280 (A0A345HV77)
  FMN + ATP + H(+) = FAD + diphosphate [RHEA:17237]
  riboflavin + ATP = FMN + ADP + H(+) [RHEA:14357]
